Threonine biosynthesis in Candidatus Formimonas warabiya DCMF

Genome GCF_002777255.1 (Clostridia); 3 of 3 orthologous groups present.

- ThrB, Homoserine kinase (COG0083; EC 2.7.1.39): DCMF_RS04425 (WP_148133297.1, 299 aa)
- SrkA, Homoserine kinase (COG2334; EC 2.7.1.39): DCMF_RS07260 (WP_148133811.1, 406 aa), DCMF_RS16725 (WP_148135468.1, 424 aa), DCMF_RS28155 (WP_148137526.1, 405 aa)
- ThrC, Threonine synthase (COG0498; EC 4.2.3.1): DCMF_RS01670 (WP_148132824.1, 498 aa), DCMF_RS08695 (WP_148134064.1, 414 aa)
